# Coenzyme metabolism > prenylquinone biosynthesis > accessory protein activities

Organism: Magnolia biondii
Source: MapMan bin assignment (PLAZA 5.0)

Coenzyme metabolism > prenylquinone biosynthesis > accessory protein activities > accessory protein (COQ4) (2):
- MBI14_g45258_MAGBIO
- MBI14_g37191_MAGBIO

Coenzyme metabolism > prenylquinone biosynthesis > accessory protein activities > ABC1-type kinase (COQ8) (1):
- MBI18_g03858_MAGBIO

Coenzyme metabolism > prenylquinone biosynthesis > accessory protein activities > accessory protein (COQ9) (1):
- MBI13_g00696_MAGBIO

Identifier: 7.8.5
Parent bin: Coenzyme metabolism > prenylquinone biosynthesis
Child terms with annotated genes: Coenzyme metabolism > prenylquinone biosynthesis > accessory protein activities > accessory protein (COQ4) (2); Coenzyme metabolism > prenylquinone biosynthesis > accessory protein activities > ABC1-type kinase (COQ8) (1); Coenzyme metabolism > prenylquinone biosynthesis > accessory protein activities > accessory protein (COQ9) (1)
